Organism: Utricularia gibba
Source: MapMan bin assignment (PLAZA 5.0)

Genes assigned to this bin (1):
- unitig_748.g7497

MapMan bin: Cell cycle organisation > DNA replication > maturation > ribonuclease H2 complex > subunit C
Identifier: 13.2.4.1.3
Parent bin: Cell cycle organisation > DNA replication > maturation > ribonuclease H2 complex
